L-kynurenine degradation in Shinella fusca

Class: Amino-acid degradation. Proteins placed by automatic annotation (unreviewed entries).

Sub-pathway: L-alanine and anthranilate from L-kynurenine
Step 1 of 1: kynureninase (EC 3.7.1.3). Genes: kynU (HNQ66_001601, A0A7W7YTQ0)
  3-hydroxy-L-kynurenine + H2O = 3-hydroxyanthranilate + L-alanine + H(+) [RHEA:25143]
  L-kynurenine + H2O = anthranilate + L-alanine + H(+) [RHEA:16813]
